pyruvate fermentation to ethanol II in Corynebacterium pseudopelargi
Subsystem of Corynebacterium-Pseudopelargi (paromita98/RECONSTRUCTION-OF-GENOME-SCALE-METABOLIC-MODEL), a genome-scale metabolic model of Corynebacterium pseudopelargi. It holds 18 reactions and 3 genes.

1. pyruvate:thiamin diphosphate acetaldehydetransferase (decarboxylating), EC 1.2.4.1
   H+ + Pyruvate + TPP -> CO2 + 2-Hydroxyethyl-ThPP  (cytosol)
   Genes: NZ_CP033898_1_1387383_1385671

2. Ethanol:NAD+ oxidoreductase, EC 1.1.1.1
   NAD + Ethanol <-> H+ + NADH + Acetaldehyde  (cytosol)

3. Glycerol:NAD+ oxidoreductase, EC 1.1.1.21, 1.1.1.139
   NAD + Glycerol <-> H+ + NADH + D-Glyceraldehyde  (cytosol)
   Genes: NZ_CP033898_1_1696358_1695549

4. Retinol:NAD+ oxidoreductase, EC 1.1.1.105
   NAD + Retinol <-> H+ + NADH + Retinal  (cytosol)
   Genes: NZ_CP033898_1_7970_8752

5. Propane-1,3-diol:NAD+ 1-oxidoreductase, EC 1.1.1.1
   H+ + NADH + Propanal <-> NAD + Optal  (cytosol)

6. Phenylethylalcohol:NAD+ oxidoreductase, EC 1.1.1.90
   NAD + 2-phenylethanol <-> H+ + NADH + alpha-Tolualdehyde  (cytosol)

7. 4-Hydroxyphenylethanol:NAD+ oxidoreductase, EC 1.1.1.90
   NAD + Tyrosol <-> H+ + NADH + 4-Hydroxyphenylacetaldehyde  (cytosol)

8. rxn03282, EC 1.1.1.1
   NAD + 5beta-Cholestane-3alpha,7alpha,26-triol <-> H+ + NADH + 3alpha,7alpha-Dihydroxy-5beta-cholestan-26-al  (cytosol)

9. 3,4-Dihydroxyphenylethyleneglycol:NAD+ oxidoreductase, EC 1.1.1.1
   NAD + 3,4-Dihydroxyphenylethyleneglycol <-> H+ + NADH + 3,4-Dihydroxymandelaldehyde  (cytosol)

10. 3-Methylbutanol:NAD(P) oxidoreductase, EC 1.1.1.1
   NAD + Isoamyl alcohol <-> H+ + NADH + 3-Methylbutanal  (cytosol)

11. 1-hydroxymethylnaphthalene:NAD+ oxidoreductase, EC 1.1.1.1
   NAD + 1-Naphthalenemethanol <-> H+ + NADH + 1-Naphthaldehyde  (cytosol)

12. (2-naphthyl)methanol:NAD+ oxidoreductase, EC 1.1.1.1
   NAD + (2-Naphthyl)methanol <-> H+ + NADH + 2-Naphthaldehyde  (cytosol)

13. Trichloroethanol:NAD+ oxidoreductase, EC 1.1.1.1
   H+ + NADH + Chloral hydrate -> H2O + NAD + Trichloroethanol  (cytosol)

14. alcophosphamide:NAD+ oxidoreductase, EC 1.1.1.1
   H+ + NADH + Aldophosphamide <-> NAD + Alcophosphamide  (cytosol)

15. 2-phenyl-1,3-propanediol monocarbamate:NAD+ oxidoreductase, EC 1.1.1.1
   NAD + 2-Phenyl-1,3-propanediol monocarbamate <-> H+ + NADH + 3-Carbamoyl-2-phenylpropionaldehyde  (cytosol)

16. 4-hydroxy-5-phenyltetrahydro-1,3-oxazin-2-one:NAD+ oxidoreductase, EC 1.1.1.1
   NAD + 4-Hydroxy-5-phenyltetrahydro-1,3-oxazin-2-one <-> H+ + NADH + 5-Phenyl-1,3-oxazinane-2,4-dione  (cytosol)

17. trans-3-Chloro-2-propene-1-ol:NAD+ oxidoreductase, EC 1.1.1.1
   NAD + trans-3-Chloro-2-propene-1-ol <-> H+ + NADH + 3-Chloroallyl aldehyde  (cytosol)

18. cis-3-Chloro-2-propene-1-ol:NAD+ oxidoreductase, EC 1.1.1.1
   NAD + cis-3-Chloro-2-propene-1-ol <-> H+ + NADH + cis-3-Chloroallyl aldehyde  (cytosol)

Genes: NZ_CP033898_1_1387383_1385671, NZ_CP033898_1_1696358_1695549, NZ_CP033898_1_7970_8752